A KEGG organism pathway
Organism: Leptospira borgpetersenii L550 (Prokaryotes > Bacteria > Spirochaetota > Leptospira)
Derived from the reference map by orthology, which does not show that the pathway is active here.

Reaction sequence 1 (genes listed for only part of it)
(1) Tetrahydrofolate <=> 5,10-Methylenetetrahydrofolate. 5,10-Methylenetetrahydrofolate + Glycine + H2O <=> Tetrahydrofolate + L-Serine (R00945, EC 2.1.2.1). Catalysed by glycine hydroxymethyltransferase: glyA (LBL_2127).
(2) 5,10-Methylenetetrahydrofolate <=> 5,10-Methenyltetrahydrofolate. 5,10-Methylenetetrahydrofolate + NADP+ <=> 5,10-Methenyltetrahydrofolate + NADPH (R01220, EC 1.5.1.5). Catalysed by methylenetetrahydrofolate dehydrogenase (NADP+) / methenyltetrahydrofolate cyclohydrolase: folD (LBL_1870).
(3) 5,10-Methenyltetrahydrofolate <=> 10-Formyltetrahydrofolate. 5,10-Methenyltetrahydrofolate + H2O <=> 10-Formyltetrahydrofolate + H+ (R01655, EC 3.5.4.9). Catalysed by methylenetetrahydrofolate dehydrogenase (NADP+) / methenyltetrahydrofolate cyclohydrolase: folD.
(4) 10-Formyltetrahydrofolate <=> Tetrahydrofolate. Reaction R00943. No gene is listed for this step.

Further reactions
* 5-Methyltetrahydrofolate <=> Tetrahydrofolate. 5-Methyltetrahydrofolate + L-Homocysteine <=> Tetrahydrofolate + L-Methionine (R00946, EC 2.1.1.13). Catalysed by 5-methyltetrahydrofolate--homocysteine methyltransferase: metH (LBL_4107).
* Tetrahydrofolate <=> 5,10-Methylenetetrahydrofolate. [Protein]-S8-aminomethyldihydrolipoyllysine + Tetrahydrofolate <=> Dihydrolipoylprotein + 5,10-Methylenetetrahydrofolate + Ammonia (R04125, EC 2.1.2.10). Catalysed by glycine cleavage system T protein (aminomethyltransferase): gcvT (LBL_0340).
* 5,10-Methylenetetrahydrofolate => 5-Methyltetrahydrofolate. 5-Methyltetrahydrofolate + NAD+ <=> 5,10-Methylenetetrahydrofolate + NADH + H+ (R07168, EC 1.5.1.54). Catalysed by methylenetetrahydrofolate reductase (NADH): metF (LBL_4004).
* 5,10-Methenyltetrahydrofolate => Folinic acid. Folinic acid <=> 5,10-Methenyltetrahydrofolate + H2O (R02300, EC 2.1.2.10). Catalysed by glycine cleavage system T protein (aminomethyltransferase): gcvT.
* Folinic acid => 5,10-Methenyltetrahydrofolate. ATP + Folinic acid + H+ <=> ADP + Orthophosphate + 5,10-Methenyltetrahydrofolate (R02301, EC 6.3.3.2). Catalysed by 5-formyltetrahydrofolate cyclo-ligase: LBL_2108.
* 5,10-Methenyltetrahydrofolate => Tetrahydrofolate. 5'-Phosphoribosylglycinamide + 5,10-Methenyltetrahydrofolate + H2O <=> 5'-Phosphoribosyl-N-formylglycinamide + Tetrahydrofolate (R04326, EC 2.1.2.2). Catalysed by phosphoribosylglycinamide formyltransferase 1: purN (LBL_1555).
* 10-Formyltetrahydrofolate => Tetrahydrofolate. L-Methionyl-tRNA + 10-Formyltetrahydrofolate <=> Tetrahydrofolate + N-Formylmethionyl-tRNA (R03940, EC 2.1.2.9). Catalysed by methionyl-tRNA formyltransferase: fmt (LBL_1663).
* 10-Formyltetrahydrofolate <=> Tetrahydrofolate. 10-Formyltetrahydrofolate + 5'-Phosphoribosylglycinamide <=> Tetrahydrofolate + 5'-Phosphoribosyl-N-formylglycinamide (R04325, EC 2.1.2.2). Catalysed by phosphoribosylglycinamide formyltransferase 1: purN.
* 10-Formyltetrahydrofolate <=> Tetrahydrofolate. 10-Formyltetrahydrofolate + 1-(5'-Phosphoribosyl)-5-amino-4-imidazolecarboxamide <=> Tetrahydrofolate + 1-(5'-Phosphoribosyl)-5-formamido-4-imidazolecarboxamide (R04560, EC 2.1.2.3). Catalysed by phosphoribosylaminoimidazolecarboxamide formyltransferase / IMP cyclohydrolase: purH (LBL_1554).

Name of this pathway: One carbon pool by folate - Leptospira borgpetersenii L550
KEGG pathway lbl00670
Class: Metabolism > Metabolism of cofactors and vitamins

Modules complete in this genome
* Glycine cleavage system (M00621)
